L-valine biosynthesis in Lentilactobacillus sunkii DSM 19904

Class: Amino-acid biosynthesis. Proteins placed by automatic annotation (unreviewed entries).

Sub-pathway: L-valine from pyruvate
Step 4 of 4: branched-chain-amino-acid transaminase (EC 2.6.1.42). Genes: FD17_GL001955 (A0A0R1L728)
  L-isoleucine + 2-oxoglutarate = (S)-3-methyl-2-oxopentanoate + L-glutamate [RHEA:24801]
  L-leucine + 2-oxoglutarate = 4-methyl-2-oxopentanoate + L-glutamate [RHEA:18321]
  L-valine + 2-oxoglutarate = 3-methyl-2-oxobutanoate + L-glutamate [RHEA:24813]
Step 4 of 4: branched-chain-amino-acid transaminase (EC 2.6.1.42). Genes: FD17_GL001954 (A0A0R1L5L0)
  L-valine + 2-oxoglutarate = 3-methyl-2-oxobutanoate + L-glutamate [RHEA:24813]
  L-isoleucine + 2-oxoglutarate = (S)-3-methyl-2-oxopentanoate + L-glutamate [RHEA:24801]
  L-leucine + 2-oxoglutarate = 4-methyl-2-oxopentanoate + L-glutamate [RHEA:18321]
